EMBL GEMs Capnocytophaga cynodegmi DSM 19736 E6447: Glycine and Serine Metabolism
Organism: Capnocytophaga cynodegmi DSM 19736 E6447
7 reactions and 8 genes.
The model file names no subsystems; reactions are grouped by the subsystem or pathway that their identifiers have in BiGG, VMH, KEGG or MetaCyc, so a group may be only a fragment of its pathway.

1. Glycerate kinase, EC 2.7.1.31
   ATP + (R)-Glycerate => D-Glycerate 2-phosphate + ADP + H+  (cytosol)

2. Phosphoglycerate dehydrogenase, EC 1.1.1.95
   3-Phospho-D-glycerate + NAD+ => 3-Phosphohydroxypyruvate + H+ + NADH  (cytosol)
   Genes: WP_018280033.1 or WP_026193705.1

3. Phosphoserine transaminase, EC 2.6.1.52
   3-Phosphohydroxypyruvate + L-Glutamate => 2-Oxoglutarate + O-Phospho-L-serine  (cytosol)
   Genes: WP_018280423.1

4. Phosphoserine phosphatase (L-serine), EC 3.1.3.3
   H2O + O-Phospho-L-serine => Phosphate + L-Serine  (cytosol)

5. Glycine hydroxymethyltransferase, reversible, EC 2.1.2.1
   L-Serine + 5,6,7,8-Tetrahydrofolate <=> Glycine + H2O + 5,10-Methylenetetrahydrofolate  (cytosol)
   Genes: WP_018278523.1

6. Glycine C-acetyltransferase, EC 2.3.1.37
   Acetyl-CoA + Glycine <=> L-2-Amino-3-oxobutanoate + CoA  (cytosol)
   Genes: WP_018278823.1 or WP_018279341.1 or WP_018280003.1

7. L-serine deaminase, EC 4.3.1.19
   L-Serine => Ammonium + Pyruvate  (cytosol)
   Genes: WP_018279026.1